# Ascorbate and aldarate metabolism - Faecalibaculum rodentium
KEGG pathway fro00053
Organism: Faecalibaculum rodentium (Prokaryotes > Bacteria > other Bacillota > Faecalibaculum)
Projected from a reference pathway through KEGG orthologs, so not all of it need apply to this organism.
Class: Metabolism > Carbohydrate metabolism

Reactions
- Ascorbate => L-Ascorbate 6-phosphate. Protein N(pi)-phospho-L-histidine + Ascorbate <=> Protein histidine + L-Ascorbate 6-phosphate (R07671, EC 2.7.1.194). Catalysed by ascorbate PTS system EIIA or EIIAB component: AALO17_26990; ascorbate PTS system EIIB component: AALO17_26980; ascorbate PTS system EIIC component: AALO17_26970.
- L-Ribulose 5-phosphate <=> D-Xylulose 5-phosphate (R05850, EC 5.1.3.4). Catalysed by L-ribulose-5-phosphate 4-epimerase: AALO17_16110.
- D-Glucuronolactone <=> D-Glucarate. D-Glucuronolactone + NAD+ + 2 H2O <=> D-Glucarate + NADH + H+ (R02957, EC 1.2.1.3). Catalysed by aldehyde dehydrogenase (NAD+): AALO17_00770.
- 2,5-Dioxopentanoate <=> 2-Oxoglutarate. 2,5-Dioxopentanoate + NADP+ + H2O <=> 2-Oxoglutarate + NADPH + H+ (R00264, EC 1.2.1.3). Catalysed by aldehyde dehydrogenase (NAD+): AALO17_00770.
